One subsystem of Vibrio-natriegens-ATCC_14048-M9 (27410/27410-2020-group-project-group-7_vibrio-natriegens), a genome-scale metabolic model of Vibrio natriegens NBRC 15636 = ATCC 14048 = DSM 759: 16 reactions and 20 genes.
The model file names no subsystems; reactions are grouped by the subsystem or pathway that their identifiers have in BiGG, VMH, KEGG or MetaCyc, so a group may be only a fragment of its pathway.

- Allantoin + H2O → Allantoate + H+ in the cytosol. Allantoinase (EC 3.5.2.5), encoded by WP_020333203.1.
- ATP + CO2 + Ammonium ⇌ ADP + Carbamoyl phosphate + 2 H+ in the cytosol. Carbamate kinase (EC 2.7.2.2), encoded by WP_020336084.1.
- Cyanate + 3 H+ + Bicarbonate → 2 CO2 + Ammonium in the cytosol. Cyanate aminohydrolase (EC 4.2.1.104), no gene assigned.
- CO2 + 5,10-Methylenetetrahydrofolate + NADH + Ammonium → Glycine + NAD+ + 5,6,7,8-Tetrahydrofolate in the cytosol. GLYCL 2 (EC 2.1.2.10), encoded by WP_020334943.1.
- H+ + Nitrous oxide + NADH → H2O + NAD+ + Nitrogen in the cytosol. Nitrous oxide reductase (nadh) (EC 1.7.99.6), encoded by WP_020332976.1.
- 16 ATP + 16 H2O + 4 Ferredoxin (reduced form 4:2) + Nitrogen → 16 ADP + 6 H+ + H2 + 2 Ammonium + 16 Phosphate + 4 Ferredoxin (oxidized form 4:2) in the cytosol. Nitrogenase, encoded by WP_014234004.1 and WP_014234010.1 and WP_020333808.1 and WP_020333811.1 and WP_020333813.1 and WP_020333833.1 and WP_086027209.1.
- Ubiquinol-8 [cytosol] + Nitrate [periplasm] → Ubiquinone-8 [cytosol] + H2O [periplasm] + Nitrite [periplasm]. Nitrate reductase (Ubiquinol-8), encoded by (WP_014233790.1 and WP_014233791.1 and WP_020334163.1) or (WP_014233790.1 and WP_014233791.1 and WP_020333424.1 and WP_020333425.1 and WP_020334163.1).
- 3 Ubiquinol-8 [cytosol] + 2 H+ [periplasm] + Nitrite [periplasm] → 3 Ubiquinone-8 [cytosol] + 2 H2O [periplasm] + Ammonium [periplasm]. Nitrite Reductase (Ubiquinole-8, periplasm), encoded by WP_020335603.1.
- 3 Menaquinol 8 [cytosol] + 2 H+ [periplasm] + Nitrite [periplasm] → 3 Menaquinone 8 [cytosol] + 2 H2O [periplasm] + Ammonium [periplasm]. Nitrite Reductase (Menaquinole-8, periplasm), encoded by WP_020335603.1.
- Menaquinol 8 [cytosol] + Nitrate [periplasm] → Menaquinone 8 [cytosol] + H2O [periplasm] + Nitrite [periplasm]. Nitrate reductase (Menaquinol-8) (periplasm) (EC 1.7.99.4), encoded by WP_014233790.1 and WP_014233791.1 and WP_020334163.1.
- NADH + 2 Nitric oxide + 2 O2 → H+ + NAD+ + 2 Nitrate in the cytosol. Nitric oxide dioxygenase (EC 1.14.12.17), encoded by WP_020336181.1.
- 2 H+ + Nitrate + 2 Reduced ferredoxin → H2O + Nitrite + 2 Oxidized ferredoxin in the cytosol. Ferredoxin-nitrate reductase (EC 1.7.7.2), encoded by WP_020333807.1.
- 4 H+ [cytosol] + Nitrate [cytosol] + 2 Ferrocytochrome C [cytosol] → H2O [cytosol] + Nitrite [cytosol] + 2 H+ [periplasm] + 2 Ferricytochrome c [cytosol]. Nitrate reductase (Cytochrome c) periplasmic, no gene assigned.
- NADPH + 2 Nitric oxide + 2 O2 → H+ + NADP+ + 2 Nitrate in the cytosol. Nitric oxide dioxygenase (EC 1.14.12.17), encoded by WP_020336181.1.
- H2O + O2 + Tyramine → 4-Hydroxyphenylacetaldehyde + Hydrogen peroxide + Ammonium in the periplasm. Tyramine:oxygen oxidoreductase(deaminating)(flavin-containing) (periplasm) (EC 1.4.99.4), no gene assigned.
- 2 H+ + H2O + (-)-Ureidoglycolate → CO2 + Glyoxylate + 2 Ammonium in the cytosol. Ureidoglycolate hydrolase (EC 3.5.3.19), encoded by WP_020333207.1.

Genes: WP_020333203.1, WP_020336084.1, WP_020334943.1, WP_020332976.1, WP_020333807.1, WP_014234004.1, WP_014234010.1, WP_020333808.1, WP_020333811.1, WP_020333813.1, WP_020333833.1, WP_086027209.1, WP_014233790.1, WP_014233791.1, WP_020334163.1, WP_020333424.1, WP_020333425.1, WP_020336181.1, WP_020335603.1, WP_020333207.1

Subsystem: Nitrogen metabolism